IMP biosynthesis via de novo pathway in Aspergillus neoniger CBS 115656

Class: Purine metabolism. Proteins placed by automatic annotation (unreviewed entries).

Sub-pathway: 5-amino-1-(5-phospho-D-ribosyl)imidazole from N(2)-formyl-N(1)-(5-phospho-D-ribosyl)glycinamide
Step 1 of 2: phosphoribosylformylglycinamidine synthase (EC 6.3.5.3). Genes: BO87DRAFT_377895 (A0A318YJR2)
  N(2)-formyl-N(1)-(5-phospho-beta-D-ribosyl)glycinamide + L-glutamine + ATP + H2O = 2-formamido-N(1)-(5-O-phospho-beta-D-ribosyl)acetamidine + L-glutamate + ADP + phosphate + H(+) [RHEA:17129]
Step 2 of 2: phosphoribosylformylglycinamidine cyclo-ligase (EC 6.3.3.1); phosphoribosylamine--glycine ligase (EC 6.3.4.13). Genes: BO87DRAFT_327085 (A0A318YVD6)
  2-formamido-N(1)-(5-O-phospho-beta-D-ribosyl)acetamidine + ATP = 5-amino-1-(5-phospho-beta-D-ribosyl)imidazole + ADP + phosphate + H(+) [RHEA:23032]
  5-phospho-beta-D-ribosylamine + glycine + ATP = N(1)-(5-phospho-beta-D-ribosyl)glycinamide + ADP + phosphate + H(+) [RHEA:17453]

Sub-pathway: 5-amino-1-(5-phospho-D-ribosyl)imidazole-4-carboxylate from 5-amino-1-(5-phospho-D-ribosyl)imidazole (carboxylase route)
Step 1 of 1: phosphoribosylaminoimidazole carboxylase (EC 4.1.1.21). Genes: BO87DRAFT_372512 (A0A318YYU3)
  5-amino-1-(5-phospho-D-ribosyl)imidazole-4-carboxylate + H(+) = 5-amino-1-(5-phospho-beta-D-ribosyl)imidazole + CO2 [RHEA:10792]

Sub-pathway: 5-amino-1-(5-phospho-D-ribosyl)imidazole-4-carboxamide from 5-amino-1-(5-phospho-D-ribosyl)imidazole-4-carboxylate
Step 2 of 2: adenylosuccinate lyase (EC 4.3.2.2). Genes: BO87DRAFT_375159 (A0A318YQH1)
  N(6)-(1,2-dicarboxyethyl)-AMP = fumarate + AMP [RHEA:16853]
  (2S)-2-[5-amino-1-(5-phospho-beta-D-ribosyl)imidazole-4-carboxamido]succinate = 5-amino-1-(5-phospho-beta-D-ribosyl)imidazole-4-carboxamide + fumarate [RHEA:23920]

Sub-pathway: IMP from 5-formamido-1-(5-phospho-D-ribosyl)imidazole-4-carboxamide
Step 1 of 1: IMP cyclohydrolase (EC 3.5.4.10); phosphoribosylaminoimidazolecarboxamide formyltransferase (EC 2.1.2.3). Genes: BO87DRAFT_374756 (A0A318Z842)
  IMP + H2O = 5-formamido-1-(5-phospho-D-ribosyl)imidazole-4-carboxamide [RHEA:18445]
  (6R)-10-formyltetrahydrofolate + 5-amino-1-(5-phospho-beta-D-ribosyl)imidazole-4-carboxamide = 5-formamido-1-(5-phospho-D-ribosyl)imidazole-4-carboxamide + (6S)-5,6,7,8-tetrahydrofolate [RHEA:22192]

Not placed at a step:
Other members. Genes: BO87DRAFT_361525 (A0A318YH71), BO87DRAFT_299346 (A0A318ZRJ1)
